One subsystem of EMBL GEMs Streptomyces glauciniger CGMCC 4 1858, a genome-scale metabolic model of Streptomyces glauciniger CGMCC 4 1858: 6 reactions and 1 gene.
The model file names no subsystems; reactions are grouped by the subsystem or pathway that their identifiers have in BiGG, VMH, KEGG or MetaCyc, so a group may be only a fragment of its pathway.

1. 3 Hydroxyacyl ACPCoA Transacylase
   (R)-3-Hydroxydodecanoyl-[acyl-carrier protein] + CoA ⇌ Acyl carrier protein + (R)-3-Hydroxydodecanoyl-CoA  (cytosol)

2. 3 Hydroxyacyl ACPCoA Transacylase
   (R)-3-Hydroxytetradecanoyl-[acyl-carrier protein] + CoA ⇌ Acyl carrier protein + (R)-3-hydroxytetradecanoyl-coa  (cytosol)

3. 3 Hydroxyacyl ACPCoA Transacylase
   (R)-3-Hydroxyoctanoyl-[acyl-carrier protein] + CoA ⇌ Acyl carrier protein + (R)-Hydroxyoctanoyl-CoA  (cytosol)

4. 3R  3 Hydroxyacyl CoANADP oxidoreductase, EC 1.1.1.36
   3-Oxooctanoyl-CoA + H+ + NADPH ⇌ NADP+ + (R)-Hydroxyoctanoyl-CoA  (cytosol)
   Genes: fabG [WP_089224548_1]

5. 3R  3 Hydroxyacyl CoANADP oxidoreductase, EC 1.1.1.36
   3-Oxotetradecanoyl-CoA + H+ + NADPH ⇌ NADP+ + (R)-3-hydroxytetradecanoyl-coa  (cytosol)
   Genes: fabG [WP_089224548_1]

6. R  Hydroxyacyl CoANADP oxidoreductase
   3-Oxododecanoyl-CoA + H+ + NADPH ⇌ NADP+ + (R)-3-Hydroxydodecanoyl-CoA  (cytosol)
   Genes: fabG [WP_089224548_1]

Subsystem: PHAs Metabolism